Sphingolipid metabolism in Colletotrichum tofieldiae

Class: Lipid metabolism. Proteins placed by automatic annotation (unreviewed entries).

Member: sphingolipid 4-desaturase (EC 1.14.19.17). Genes: CT0861_04784 (A0A161YND8)
  an N-acylsphinganine + 2 Fe(II)-[cytochrome b5] + O2 + 2 H(+) = an N-acylsphing-4-enine + 2 Fe(III)-[cytochrome b5] + 2 H2O [RHEA:46544]
Other members. Genes: CT0861_02351 (A0A166W1W4), CT0861_11872 (A0A166WA45), CT0861_03040 (A0A166Y8P4)
